Multi-process regulation > circadian clock system > evening element regulation > Evening Complex (EC)
Sorghum bicolor, MapMan bin assignment (PLAZA 5.0)

Identifier: 27.1.6.3
Parent bin: Multi-process regulation > circadian clock system > evening element regulation
Child terms with annotated genes: Multi-process regulation > circadian clock system > evening element regulation > Evening Complex (EC) > component ELF3 (2); Multi-process regulation > circadian clock system > evening element regulation > Evening Complex (EC) > component ELF4 (3)

Multi-process regulation > circadian clock system > evening element regulation > Evening Complex (EC) > component ELF3 (2):
- LOC8065332 (ELF3-like protein 2)
- LOC8078190 (ELF3-like protein 2)

Multi-process regulation > circadian clock system > evening element regulation > Evening Complex (EC) > component ELF4 (3):
LOC8080417 LOC8056220 LOC8068321
